Methylglyoxal degradation in Ramlibacter rhizophilus

Class: Secondary metabolite metabolism. Proteins placed by automatic annotation (unreviewed entries).

Sub-pathway: (R)-lactate from methylglyoxal
Step 1 of 2: lactoylglutathione lyase (EC 4.4.1.5). Genes: gloA (EZ242_19045, A0A4Z0BE89), gloA (EZ242_14600, A0A4Z0BKW6), gloA (EZ242_06065, A0A4Z0BZQ2)
  (R)-S-lactoylglutathione = methylglyoxal + glutathione [RHEA:19069]
Step 2 of 2: hydroxyacylglutathione hydrolase (EC 3.1.2.6). Genes: gloB (EZ242_13445, A0A4Z0BJE1)
  an S-(2-hydroxyacyl)glutathione + H2O = a 2-hydroxy carboxylate + glutathione + H(+) [RHEA:21864]
